Dimethylallyl diphosphate biosynthesis in Danionella cerebrum

Class: Isoprenoid biosynthesis. Proteins placed by automatic annotation (unreviewed entries).

Sub-pathway: dimethylallyl diphosphate from isopentenyl diphosphate
Step 1 of 1: isopentenyl-diphosphate Delta-isomerase (EC 5.3.3.2). Genes: DNTS_020234 (A0A553RH49)
  isopentenyl diphosphate = dimethylallyl diphosphate [RHEA:23284]
